DNA replication in Halomonas shengliensis

Class: Genetic information processing. Proteins placed by automatic annotation (unreviewed entries).

Member: ribonucleoside-diphosphate reductase (EC 1.17.4.1). Genes: SAMN04487957_109106 (A0A1H0LD77), SAMN04487957_109105 (A0A1H0LDP9)
  a 2'-deoxyribonucleoside 5'-diphosphate + [thioredoxin]-disulfide + H2O = a ribonucleoside 5'-diphosphate + [thioredoxin]-dithiol [RHEA:23252]
